One subsystem of EMBL GEMs Formosa haliotis LMG 28520, a genome-scale metabolic model of Formosa haliotis LMG 28520: 4 reactions and 1 gene.
The model file names no subsystems; reactions are grouped by the subsystem or pathway that their identifiers have in BiGG, VMH, KEGG or MetaCyc, so a group may be only a fragment of its pathway.

1. Benzoate CoA ligase, EC 6.2.1.25
   ATP + CoA + 4 H+ + Benzoate → AMP + Diphosphate + Benzoyl-CoA  (cytosol)

2. Succinyl:benzoate CoA transferase
   4 H+ + Succinyl-CoA + Benzoate ⇌ Succinate + Benzoyl-CoA  (cytosol)
   Genes: WP_066221331.1

3. Succinyl:4-hydroxybenzoate CoA transferase
   4-Hydroxybenzoate + Succinyl-CoA ⇌ Succinate + 4 hydroxybenoyl CoA  (cytosol)
   Genes: WP_066221331.1

4. P-cresol methylhydroxylase / 4-hydroxybenzyl alcohol dehydrogenase(membrane bound, enzyme)
   Menaquinone 8 [cytosol] + 4-Hydroxy-benzyl alcohol [periplasm] → Menaquinol 8 [cytosol] + 4-Hydroxybenzaldehyde [periplasm]

Subsystem: Aromatic Compound degradation